Organism: Danio rerio

Ligands in cell-cell communication lists:
grp: listed by ConnectomeDB2025; inferred from the human pair; PMID 11112777, 30840614

Receptor: si:ch211-119o8.4